# Protein modification > phosphorylation > TKL protein kinase superfamily > protein kinase (RKF3)

Organism: Helianthus annuus
Source: MapMan bin assignment (PLAZA 5.0)

Genes assigned to this bin (7):
HanXRQChr05g0149141, HanXRQChr05g0149171, HanXRQChr05g0149201, HanXRQChr05g0149151, HanXRQChr10g0283001, HanXRQChr15g0466541, HanXRQChr16g0504361

Identifier: 18.4.1.23
Parent bin: Protein modification > phosphorylation > TKL protein kinase superfamily
